Organism: Anthoceros agrestis
Source: MapMan bin assignment (PLAZA 5.0)

Component (1):
AagrBONN_evm.TU.Sc2ySwM_228.1577

Component NUF2 (1):
AagrBONN_evm.TU.Sc2ySwM_117.2656

Component MUN/SPC24 (1):
AagrBONN_evm.TU.Sc2ySwM_344.2603

MapMan bin: Cell cycle organisation > mitosis and meiosis > chromosome segregation > kinetochore proteins > NDC80 outer kinetochore complex
Identifier: 13.3.2.3.2
Parent bin: Cell cycle organisation > mitosis and meiosis > chromosome segregation > kinetochore proteins
Child terms with annotated genes: Cell cycle organisation > mitosis and meiosis > chromosome segregation > kinetochore proteins > NDC80 outer kinetochore complex > component NDC80 (1); Cell cycle organisation > mitosis and meiosis > chromosome segregation > kinetochore proteins > NDC80 outer kinetochore complex > component NUF2 (1); Cell cycle organisation > mitosis and meiosis > chromosome segregation > kinetochore proteins > NDC80 outer kinetochore complex > component MUN/SPC24 (1)
